Organism: Aquilegia oxysepala
Source: MapMan bin assignment (PLAZA 5.0)

Genes assigned to this bin (2):
- Aqoxy1G00322
- Aqoxy2G02029

MapMan bin: Protein modification > acetylation > NatA N-terminal acetylase complex > catalytic component NAA10
Identifier: 18.2.1.1
Parent bin: Protein modification > acetylation > NatA N-terminal acetylase complex
